Organism: Hespellia stercorisuis DSM 15480. Proteins placed by automatic annotation (unreviewed entries).

Sub-pathway: XMP from xanthine
Step 1 of 1: xanthine phosphoribosyltransferase (EC 2.4.2.22). Genes: xpt (SAMN02745243_00632, A0A1M6JGI9)
  XMP + diphosphate = xanthine + 5-phospho-alpha-D-ribose 1-diphosphate [RHEA:10800]

Pathway: XMP biosynthesis via salvage pathway (purine metabolism) in Hespellia stercorisuis DSM 15480.
